2487071.3 (emmamglass/ProbioticsAndWomensHealth): Vitamin B6 metabolism
Organism: Epilithonimonas vandammei
10 reactions and 7 genes.
The model file names no subsystems; reactions are grouped by the subsystem or pathway that their identifiers have in BiGG, VMH, KEGG or MetaCyc, so a group may be only a fragment of its pathway.
Gene identifiers with a prefix, such as nou:Natoc_0293, appear to be sequence matches in KEGG and can belong to other species.

1. PYRIDOXINE-4-DEHYDROGENASE-RXN, EC 1.1.1.65
   Pyridoxol + NADP <=> Pyridoxal + NADPH + H+  (cytosol)
   Genes: nou:Natoc_0293 or gma:AciX8_4547

2. NAD-dependent threonine 4-phosphate dehydrogenase, EC 1.1.1.262
   4-(Phosphonooxy)-threonine + NAD <=> 2-Amino-3-oxo-4-phosphonooxybutyrate + NADH + H+  (cytosol)
   Genes: cpip:CJF12_16550

3. rxn05116
   H+ + 2-Amino-3-oxo-4-phosphonooxybutyrate => 3-Amino-2-oxopropyl phosphate + CO2  (cytosol)
   Genes: cpip:CJF12_16550

4. pyridoxine 5'-phosphate synthase, EC 2.6.99.2
   1-deoxy-D-xylulose5-phosphate + 3-Amino-2-oxopropyl phosphate => 2 H2O + Phosphate + H+ + Pyridoxine phosphate  (cytosol)
   Genes: cnr:EB819_07240

5. 1.4.3.5 (Plastidal)
   Pyridoxine phosphate + O2 => Pyridoxal phosphate + H2O2  (cytosol)
   Genes: cih:ATE47_11625

6. 1.4.3.5 (Plastidal)
   Pyridoxamine phosphate + H2O + O2 => NH3 + Pyridoxal phosphate + H2O2  (cytosol)
   Genes: cih:ATE47_11625

7. Pyridoxine:oxygen oxidoreductase (deaminating), EC 1.1.3.12, 1.4.3.5
   O2 + Pyridoxol => H2O2 + Pyridoxal  (cytosol)
   Genes: cih:ATE47_11625

8. Pyridoxamine:oxygen oxidoreductase (deaminating), EC 1.4.3.5
   PM + H2O + O2 => NH3 + H2O2 + Pyridoxal  (cytosol)
   Genes: cih:ATE47_11625

9. O-Phospho-4-hydroxy-L-threonine phospho-lyase (adding water), EC 4.2.3.1
   H2O + 4-(Phosphonooxy)-threonine => 4-Hydroxy-L-threonine + Phosphate  (cytosol)
   Genes: eao:BD94_2259

10. O-Phospho-4-hydroxy-L-threonine:2-oxoglutarate aminotransferase, EC 2.6.1.52
   4-(Phosphonooxy)-threonine + 2-Oxoglutarate <=> 2-Oxo-3-hydroxy-4-phosphobutanoate + L-Glutamate  (cytosol)
   Genes: ego:BBD34_01090